# Multi-process regulation > phosphatidylinositol and inositol phosphate system > biosynthesis > phosphatidylinositol kinase activities > phosphatidylinositol 4-kinase activities > phosphatidylinositol 4-kinase (PI4K-gamma)

Organism: Vaccinium macrocarpon
Source: MapMan bin assignment (PLAZA 5.0)

Genes assigned to this bin (5):
- vmacro07763
- vmacro10119
- vmacro11347
- vmacro12676
- vmacro13163

Identifier: 27.5.1.4.2.3
Parent bin: Multi-process regulation > phosphatidylinositol and inositol phosphate system > biosynthesis > phosphatidylinositol kinase activities > phosphatidylinositol 4-kinase activities
